Redox homeostasis > thiol-based redox regulation > methionine sulfoxide reductase activities > methionine R-enantiomer sulfoxide reductase (MsrB)
Brassica napus, MapMan bin assignment (PLAZA 5.0)

Identifier: 10.4.4.2
Parent bin: Redox homeostasis > thiol-based redox regulation > methionine sulfoxide reductase activities

Genes assigned to this bin (12):
- C06p09450
- C07p51420
- C09p33100
- A06p00880
- A03p30210
- A01p13160
- C01p15860
- A03p52990
- C03p36460
- A09p26080
- C03p83760
- A08p15480
